Regulation of seed germination and coleoptile growth under submergence and normal gravity environment

Organism: Eragrostis curvula
Source: Plant Reactome R-ECU-9826782; GO: gravitropism (GO:0009630)

Inferred computationally, by protein orthology, from the curated rice pathway; names of forms and residue numbers follow that pathway's proteins.

Parent pathway: Gravitropism under normal or artificial gravity environments

Steps (the source gives no order; links and order are inferred where one step's product is used by another):

1. Expression of OSERF103
Outputs: EJB05_20170
Location: nucleoplasm
Followed by: step 2

2. Expression of OSERF61
Outputs: EJB05_35103
Location: nucleoplasm
Positive regulators: EJB05_20170 | EJB05_35103

3. Expression of OSH1
Outputs: Homologues of OSH1
Location: nucleoplasm
Where:
  Homologues of OSH1 = any of EJB05_04752, EJB05_04767
Followed by: step 16

4. Expression of OSH15
Outputs: Homologues of OSH15
Location: nucleoplasm
Where:
  Homologues of OSH15 = any of OSH15 (EJB05_14450), OSH15 (EJB05_14457)
Followed by: step 8

5. Expression of OSTCP18
Outputs: EJB05_36843
Location: nucleoplasm
Followed by: step 6

6. Expression of LAZY 1
Outputs: Homologues of LAZY1
Location: nucleoplasm
Positive regulators: EJB05_36843 | HSFA2D (EJB05_07939)
Where:
  Homologues of LAZY1 = any of LAZY1 (EJB05_57076), LAZY1 (EJB05_27884)

7. Expression of PCF8
Outputs: PCF8 (EJB05_00321)
Location: nucleoplasm
Followed by: step 8

8. Expression of OSH71
Outputs: OSH71 (EJB05_34108)
Location: nucleoplasm
Positive regulators: PCF8 (EJB05_00321) | Homologues of OSH15 | OSH71 (EJB05_34108)

9. Expression of OSWRKY24
Outputs: Homologues of OSWRKY24
Location: nucleoplasm
Where:
  Homologues of OSWRKY24 = any of EJB05_18607, EJB05_18608
Followed by: step 16

10. Expression of OSWRKY71
Outputs: Homologues of OSWRKY71
Location: nucleoplasm
Where:
  Homologues of OSWRKY71 = any of EJB05_51581, EJB05_24609
Followed by: step 16

11. Expression of OSWRKY31
Outputs: EJB05_06837
Location: nucleoplasm
Followed by: step 16

12. Expression of OSWRKY74
Outputs: Homologues of OSWRKY74
Location: nucleoplasm
Where:
  Homologues of OSWRKY74 = any of EJB05_42653, EJB05_42654, EJB05_52930, EJB05_52933, EJB05_42652, EJB05_52931, EJB05_42651
Followed by: step 16

13. Expression of RERJ1
Outputs: Homologues of RERJ1
Location: nucleoplasm
Where:
  Homologues of RERJ1 = any of RERJ1 (EJB05_40628), RERJ1 (EJB05_40550)
Followed by: step 14

14. RERJ1 homodimerization
Inputs: 2 Homologues of RERJ1
Outputs: RERJ1 homodimer
Location: nucleoplasm
Where:
  RERJ1 homodimer = complex of 2 Homologues of RERJ1

15. Expression of NAC77
Outputs: Homologues of NAC77
Location: nucleoplasm
Where:
  Homologues of NAC77 = any of NAC77 (EJB05_29794), NAC77 (EJB05_50712), NAC77 (EJB05_02044)
Followed by: step 16

16. Expression of OSBBX6
Outputs: Homologues of OsBBX6
Location: nucleoplasm
Positive regulators: Homologues of OSH1 | Homologues of NAC77 | Homologues of OSWRKY24 | EJB05_06837 | Homologues of OSWRKY71 | Homologues of OSWRKY74
Where:
  Homologues of OsBBX6 = any of EJB05_20565, EJB05_52084

17. LAZY1-BRXL complex formation
Inputs: Homologues of LAZY1 + OsBRXL1/4
Outputs: LAZY1-BRXL1/4
Location: plasma membrane
Where:
  OsBRXL1/4 = any of OsBRXL1 (EJB05_19641), OsBRXL4 (EJB05_48767)
  LAZY1-BRXL1/4 = complex of Homologues of LAZY1, OsBRXL1/4
Followed by: step 18

18. Localization of LAZY1 in the nucleus
Inputs: LAZY1-BRXL1/4 [plasma membrane]
Outputs: Homologues of LAZY1 [nucleoplasm] + OsBRXL1/4 [cytosol]

19. Expression of OsHyPRP16
Outputs: Homologues of OsHyPRP16
Location: nucleoplasm
Where:
  Homologues of OsHyPRP16 = any of EJB05_57133, EJB05_39336

20. Expression of OsJMJ-C4
Outputs: EJB05_19109
Location: nucleoplasm

21. Expression of DCA1
Outputs: Homologues of DCA1
Location: nucleoplasm
Where:
  Homologues of DCA1 = any of EJB05_22109, EJB05_22120

22. Expression of Os02g0646200
Outputs: Homologues of OsBBX6
Location: nucleoplasm

23. Expression of Os02g0713700
Outputs: EJB05_19764
Location: nucleoplasm

24. Expression of Os05g0589400
Outputs: Homologues of Os05g0589400
Location: nucleoplasm
Where:
  Homologues of Os05g0589400 = any of EJB05_57571, EJB05_52575

25. Expression of NH5
Outputs: Homologues of NH5
Location: nucleoplasm
Where:
  Homologues of NH5 = any of NH5 (EJB05_55004), NH5 (EJB05_29624), NH5 (EJB05_02197)

26. Expression of OSCOL16
Outputs: Homologues of OSCOL16
Location: nucleoplasm
Where:
  Homologues of OSCOL16 = any of EJB05_45324, EJB05_45335

27. Expression of OSMYB2
Outputs: EJB05_06866
Location: nucleoplasm

28. Expression of OSMYB61
Outputs: EJB05_32446
Location: nucleoplasm

29. Expression of OSMYB2P-1
Outputs: EJB05_33978
Location: nucleoplasm

30. Expression of HOX12
Outputs: HOX12/ OsGT1 (EJB05_07674)
Location: nucleoplasm

31. Expression of OSMPH1
Outputs: OSMPH1 (EJB05_41906)
Location: nucleoplasm

32. Expression of OsbHLH96
Outputs: EJB05_07756
Location: nucleoplasm

33. Expression of OsYABBY6
Outputs: OsYABBY6 (EJB05_00253)
Location: nucleoplasm

34. Expression of OSJAZ3
Outputs: OSJAZ3 (EJB05_48974)
Location: nucleoplasm

35. Expression of Os11g0111800
Outputs: Homologues of Os11g0111800
Location: nucleoplasm
Where:
  Homologues of Os11g0111800 = any of EJB05_03011, EJB05_29983

Participating genes (56): EJB05_00253, EJB05_00321, EJB05_02044, EJB05_02197, EJB05_03011, EJB05_04752, EJB05_04767, EJB05_06837, EJB05_06866, EJB05_07674, EJB05_07756, EJB05_07939, EJB05_14450, EJB05_14457, EJB05_18607, EJB05_18608, EJB05_19109, EJB05_19641, EJB05_19764, EJB05_20170, EJB05_20565, EJB05_22109, EJB05_22120, EJB05_24609, EJB05_27884, EJB05_29624, EJB05_29794, EJB05_29983, EJB05_32446, EJB05_33978, EJB05_34108, EJB05_35103, EJB05_36843, EJB05_39336, EJB05_40550, EJB05_40628, EJB05_41906, EJB05_42651, EJB05_42652, EJB05_42653, EJB05_42654, EJB05_45324, EJB05_45335, EJB05_48767, EJB05_48974, EJB05_50712, EJB05_51581, EJB05_52084, EJB05_52575, EJB05_52930, EJB05_52931, EJB05_52933, EJB05_55004, EJB05_57076, EJB05_57133, EJB05_57571